Organism: Streptomyces taklimakanensis. Proteins placed by automatic annotation (unreviewed entries).

Sub-pathway: GMP from XMP (L-Gln route)
Step 1 of 1: GMP synthase (glutamine-hydrolyzing) (EC 6.3.5.2). Genes: guaA (F0L17_16225, A0A6G2BER6)
  XMP + L-glutamine + ATP + H2O = GMP + L-glutamate + AMP + diphosphate + 2 H(+) [RHEA:11680]

Pathway: GMP biosynthesis (purine metabolism) in Streptomyces taklimakanensis.
